CDP-diacylglycerol biosynthesis in Sphingobacterium haloxyli

Class: Phospholipid metabolism. Proteins placed by automatic annotation (unreviewed entries).

Sub-pathway: CDP-diacylglycerol from sn-glycerol 3-phosphate
Step 3 of 3: phosphatidate cytidylyltransferase (EC 2.7.7.41). Genes: C5745_14910 (A0A2S9J101)
  a 1,2-diacyl-sn-glycero-3-phosphate + CTP + H(+) = a CDP-1,2-diacyl-sn-glycerol + diphosphate [RHEA:16229]
